Type IV secretion system in Morococcus cerebrosus CIP 81.93

Genome GCF_022749515.1 (Betaproteobacteria); 7 of 18 orthologous groups present.

- VirB4, Type IV secretion system ATPase VirB4 (COG3451): MON37_RS04705 (WP_039409881.1, 816 aa)
- VirB6, Type IV secretion/DNA transfer system core protein VirB6, VirB6//TrbL family (COG3704): MON37_RS04695 (WP_052242840.1, 396 aa)
- VirB8, Type IV secretion/DNA transfer system core protein VirB8 (COG3736): MON37_RS04715 (WP_082013662.1, 293 aa)
- VirB9, Type IV secretion/DNA transfer system protein VirB9/TraO/TrbG/CagX (COG3504): MON37_RS04720 (WP_039409886.1, 245 aa)
- VirB10, Type IV secretion/DNA transfer system protein VirB10/TraF (COG2948): MON37_RS04725 (WP_242883787.1, 405 aa)
- VirB11, Type IV secretion system ATPase VirB11/Archaellum biosynthesis ATPase ArlI/FlaI (COG0630): MON37_RS04730 (WP_039409889.1, 339 aa)
- VirD4, Type IV secretion/DNA transfer system ATPase VirD4/TraG/TraD (COG3505): MON37_RS11785 (WP_039407058.1, 565 aa)
Not found in this genome: VirB1 (COG6031), VirB2 (COG3838), VirB3 (COG3702), VirB5 (COG6032), VirB7 (COG6033), VirD2 (COG3843), VirJ (COG3946), TraF (COG4959), TrbD (COG5268), TrbF (COG3701), TrbL (COG3846)
